Sphingolipid biosynthesis in Oryza glaberrima

Organism: Oryza glaberrima. PlantSEED functional roles with their genes and reactions; genes were assigned by protein similarity to curated Arabidopsis enzymes.

Serine palmitoyltransferase (EC 2.3.1.50)
  genes: LOC127759929 (ORGLA01G0364000), LOC127756866 (ORGLA01G0364100), LOC127756857 (ORGLA01G0364200)
  L-Serine + H+ + Palmitoyl-CoA <=> CoA + CO2 + 3-Dehydrosphinganine
Sphinganine kinase (EC 2.7.1.91)
  genes: ORGLA07G0151700
  ATP + Sphinganine <=> ADP + H+ + Sphinganine 1-phosphate
Sphinganine C(4)-monooxygenase (EC 1.14.13.169)
  genes: LOC127764588 (ORGLA02G0279200), LOC127775750 (ORGLA06G0076700), LOC127776912 (ORGLA06G0119900)
  NADPH + O2 + H+ + Sphinganine => H2O + NADP + Phytosphingosine
Inositol-phosphorylceramide synthase (EC 2.7.8.-)
  genes: LOC127760301 (ORGLA01G0312000), LOC127774956 (ORGLA05G0162600)
  L-1-phosphatidyl-inositols + Plant-Ceramides-I <=> 1,2-Diacyl-sn-glycerol + Inositolphosphoryl-Ceramides
Delta-8-sphingolipid desaturase (EC 1.14.19.4)
  genes: LOC127785481 (ORGLA09G0045500)
  Plant-Ceramides-III <=> 2 H+ + Plant-Ceramides-IV

Class: Lipids

MetaCyc pathways covered: sphingolipid biosynthesis (plants)